Organism: Actinidia chinensis
Source: MapMan bin assignment (PLAZA 5.0)

Genes assigned to this bin (2):
- Actinidia03380
- Actinidia14813

MapMan bin: Vesicle trafficking > post-Golgi trafficking > clathrin coated vesicle (CCV) machinery > AP-2 cargo adaptor complex > medium subunit mu (AP2M)
Identifier: 22.3.1.3.3
Parent bin: Vesicle trafficking > post-Golgi trafficking > clathrin coated vesicle (CCV) machinery > AP-2 cargo adaptor complex
